Organism: Oryza sativa Kitaake
Source: MapMan bin assignment (PLAZA 5.0)

Genes assigned to this bin (2):
- OsKitaake08g164300
- OsKitaake03g196800

MapMan bin: Nucleotide metabolism > purines > extracellular ATP > apyrase (APY)
Identifier: 6.1.6.2
Parent bin: Nucleotide metabolism > purines > extracellular ATP
